One subsystem of Gut microbiome atlas model msp_0628, a genome-scale metabolic model of Muribaculaceae bacterium sp1 (metagenomic species pangenome msp_0628): 3 reactions.
The model file names no subsystems; reactions are grouped by the subsystem or pathway that their identifiers have in BiGG, VMH, KEGG or MetaCyc, so a group may be only a fragment of its pathway.

1. beta-D-Galactosyl-1,4-beta-D-glucosylceramide galactohydrolase, EC 3.2.1.23
   H2O + LacCer -> beta D-Galactose + Glucocerebroside  (cytosol)

2. D-Glucosyl-N-acylsphingosine glucohydrolase, EC 3.2.1.45
   H2O + Glucocerebroside -> D-Glucose + Ceramide  (cytosol)

3. beta-D-Galactosyl-1,4-beta-D-glucosylceramide galactohydrolase, EC 3.2.1.23
   H2O + LacCer -> Galactose + Glucocerebroside  (cytosol)

Subsystem: Sphingolipid metabolism